L-proline biosynthesis in Rariglobus hedericola

Class: Amino-acid biosynthesis. Proteins placed by automatic annotation (unreviewed entries).

Sub-pathway: L-glutamate 5-semialdehyde from L-glutamate
Step 1 of 2: glutamate 5-kinase (EC 2.7.2.11). Genes: proB (FPL22_16995, A0A556QEL1)
  L-glutamate + ATP = L-glutamyl 5-phosphate + ADP [RHEA:14877]
Step 2 of 2: glutamate-5-semialdehyde dehydrogenase (EC 1.2.1.41). Genes: proA (FPL22_07840, A0A556QRE0)
  L-glutamate 5-semialdehyde + phosphate + NADP(+) = L-glutamyl 5-phosphate + NADPH + H(+) [RHEA:19541]

Sub-pathway: L-proline from L-glutamate 5-semialdehyde
Step 1 of 1: pyrroline-5-carboxylate reductase (EC 1.5.1.2). Genes: proC (FPL22_17515, A0A556QDN3)
  L-proline + NAD(+) = (S)-1-pyrroline-5-carboxylate + NADH + 2 H(+) [RHEA:14105]
  L-proline + NADP(+) = (S)-1-pyrroline-5-carboxylate + NADPH + 2 H(+) [RHEA:14109]
